EMBL GEMs Haemophilus somnus 2336: Glutamate metabolism
Organism: Haemophilus somnus 2336
3 reactions and 2 genes.
The model file names no subsystems; reactions are grouped by the subsystem or pathway that their identifiers have in BiGG, VMH, KEGG or MetaCyc, so a group may be only a fragment of its pathway.

1. Glutamine synthetase (GLNS), EC 6.3.1.2
   ATP + L-Glutamate + Ammonium -> ADP + L-Glutamine + H+ + Phosphate  (cytosol)
   Genes: glnA [WP_012341569_1]

2. Glutamate dehydrogenase  NAD (GLUDxi), EC 1.4.1.4
   L-Glutamate + H2O + Nicotinamide adenine dinucleotide -> 2-Oxoglutarate + H+ + Nicotinamide adenine dinucleotide - reduced + Ammonium  (cytosol)
   Genes: gdhA [WP_012341150_1]

3. Glutamate dehydrogenase (NADP) (GLUDy), EC 1.4.1.4
   L-Glutamate + H2O + Nicotinamide adenine dinucleotide phosphate <-> 2-Oxoglutarate + H+ + Nicotinamide adenine dinucleotide phosphate - reduced + Ammonium  (cytosol)
   Genes: gdhA [WP_012341150_1]